Propanoyl-CoA degradation in Labrus bergylta

Class: Metabolic intermediate metabolism. Proteins placed by automatic annotation (unreviewed entries).

Sub-pathway: succinyl-CoA from propanoyl-CoA
Step 1 of 3: propionyl-CoA carboxylase (EC 6.4.1.3). Genes: ENSLBEG00000014120.1 (A0A3Q3MD73)
  propanoyl-CoA + hydrogencarbonate + ATP = (S)-methylmalonyl-CoA + ADP + phosphate + H(+) [RHEA:23720]
  butanoyl-CoA + hydrogencarbonate + ATP = (2S)-ethylmalonyl-CoA + ADP + phosphate + H(+) [RHEA:59520]
